Exchange/demand reaction in Lactobacillus sanfranciscensis DSM 20451
Subsystem of AGORA2 Lactobacillus sanfranciscensis DSM 20451, a genome-scale metabolic model of Lactobacillus sanfranciscensis DSM 20451, version 2.01. It holds 104 reactions and 111 genes.
Reactions are grouped by the subsystem they have in other AGORA2 strains.

- ATP + H2O -> ADP + H+ + phosphate in the cytoplasm. Demand for ATP, Cytosolic, no gene assigned.
- -> DNA replication in the cytoplasm. DNA replication, encoded by (FD36_RS02795 or FD36_RS02295) and FD36_RS02435 and FD36_RS01020 and FD36_RS02270 and FD36_RS02320 and FD36_RS02325 and FD36_RS02595 and FD36_RS03780 and FD36_RS03285 and FD36_RS02630 and unknown gene and FD36_RS01265 and FD36_RS03280 and FD36_RS02440 and FD36_RS00500 and FD36_RS00960 and FD36_RS02365 and FD36_RS02610 and FD36_RS02625 and FD36_RS02415 and FD36_RS02605 and unknown gene and FD36_RS03715.
- -> Protein biosynthesis in the cytoplasm. Protein biosynthesis, encoded by FD36_RS03120 and FD36_RS00940 and FD36_RS01245 and FD36_RS03300 and FD36_RS03145 and FD36_RS03085 and FD36_RS02225 and FD36_RS03295 and FD36_RS02840 and FD36_RS02260 and FD36_RS03090 and FD36_RS00260 and FD36_RS03505 and FD36_RS02920 and FD36_RS03350 and unknown gene and FD36_RS03890 and FD36_RS03155 and FD36_RS03105 and FD36_RS03055 and FD36_RS01260 and FD36_RS03065 and FD36_RS02265 and FD36_RS03080 and FD36_RS02200 and FD36_RS00150 and FD36_RS05885 and FD36_RS04435 and FD36_RS03835 and FD36_RS00495 and FD36_RS03185 and FD36_RS01165 and FD36_RS03830 and FD36_RS03235 and FD36_RS03425 and FD36_RS01085 and FD36_RS03095 and FD36_RS00490 and FD36_RS01095 and FD36_RS00665 and FD36_RS03205 and FD36_RS03100 and FD36_RS01160 and FD36_RS02580 and FD36_RS00905 and FD36_RS03535 and FD36_RS03190 and FD36_RS03195 and FD36_RS00990 and FD36_RS00280 and FD36_RS03130 and FD36_RS02590 and FD36_RS03115 and FD36_RS01380 and FD36_RS03150 and FD36_RS03110 and FD36_RS03840 and FD36_RS03050 and FD36_RS03885 and FD36_RS01195 and FD36_RS03075 and (FD36_RS03860 or FD36_RS01140) and FD36_RS03165 and FD36_RS03305 and FD36_RS03230 and FD36_RS01590 and FD36_RS03125 and (FD36_RS01445 or FD36_RS03135) and FD36_RS04280 and FD36_RS03160 and FD36_RS02635 and FD36_RS03070 and FD36_RS01015 and FD36_RS02600 and FD36_RS03140 and FD36_RS03325 and FD36_RS01250.
- -> RNA transcription in the cytoplasm. RNA transcription, encoded by FD36_RS02555 and unknown gene and FD36_RS00910 and FD36_RS00965 and FD36_RS02785 and FD36_RS02275 and FD36_RS03025 and unknown gene and FD36_RS02560 and FD36_RS03200 and FD36_RS02375 and FD36_RS02640 and FD36_RS03030.
Boundary reactions, cytoplasm, leaves the system: 4-Hydroxy-benzyl alcohol; 5-deoxyribose; L-homocysteine.
Boundary reactions, extracellular, both ways: meso-2,6-Diaminoheptanedioate; 4-hydroxybenzoate; Acetate; Acetaldehyde; D-alanine; L-alanyl-L-aspartate; L-alanyl-L-glutamine; L-alanyl-L-glutamate; L-alanylglycine; L-alanyl-L-histidine; L-alanyl-L-leucine; L-alanyl-L-threonine; Allantoin; L-arginine; L-asparagine; Biotin; calcium(2+); Cadmium; L-cysteinylglycine; Choline; Chloride; Carbon dioxide; Co2+; cytosine; Cu2+; Diacetyl; Ethanol; Fe2+; Fe3+; Folate; D-Galactose; D-gluconate; L-glutamine; L-glutamate; Glycine; Glycyl-L-asparagine; Glycyl-L-aspartate; glycine betaine; Gly-Cys; Glycyl-L-glutamine; Glycyl-L-glutamate; Glycylleucine; Glycyl-L-methionine; Glycylphenylalanine; Glycylproline; Glycyl-L-tyrosine; proton; Water; Hg2+; L-histidine; Hypoxanthine; L-isoleucine; potassium; D-lactate; L-lactate; L-leucine; L-lysine; Maltose; D-Methionine; L-methionine; L-methionyl-L-alanine; L-methionine-R-sulfoxide; L-Methionine Sulfoxide; magnesium; Mn2+; Menaquinone 7; Sodium; Nicotinate; Ammonium; O2; Ornithine; Lead; L-phenylalanine; Protoheme; hydrogenphosphate; (R)-Pantothenate; L-proline; Putrescine; D-ribose; Riboflavin; D-serine; L-serine; Siroheme; sulfate; Spermidine; Succinate; Thiamin; L-threonine; L-tryptophan; L-tyrosine; uracil; L-valine; Xanthine; aldehydo-D-xylose; Zinc.
Boundary reactions, cytoplasm, both ways: Produced biomass; Peptidoglycan polymer (n-1 subunits).